Organism: Oryza sativa Kitaake
Source: MapMan bin assignment (PLAZA 5.0)

Genes assigned to this bin (3):
- OsKitaake01g389900
- OsKitaake03g113000
- OsKitaake10g042500

MapMan bin: Solute transport > primary active transport > V-type ATPase complex > membrane V0 subcomplex > subunit a
Identifier: 24.1.1.1.1
Parent bin: Solute transport > primary active transport > V-type ATPase complex > membrane V0 subcomplex
